A KEGG organism pathway
Organism: Miscanthus floridulus (Eukaryotes > Plants > Monocots > Grass family)
The steps and any description are KEGG's general ones. This genome's genes are matched to them by orthology.

## Reactions
  L-Leucine <=> 4-Methyl-2-oxopentanoate. L-Leucine + 2-Oxoglutarate <=> 4-Methyl-2-oxopentanoate + L-Glutamate (R01090, EC 2.6.1.42). Catalysed by branched-chain amino acid aminotransferase: 136450876, 136533332, 136549500, 136549637.
  L-Valine <=> 3-Methyl-2-oxobutanoic acid. L-Valine + 2-Oxoglutarate <=> 3-Methyl-2-oxobutanoic acid + L-Glutamate (R01214, EC 2.6.1.42). Catalysed by branched-chain amino acid aminotransferase: 136450876, 136533332, 136549500, 136549637.
  L-Isoleucine <=> (S)-3-Methyl-2-oxopentanoic acid. L-Isoleucine + 2-Oxoglutarate <=> (S)-3-Methyl-2-oxopentanoic acid + L-Glutamate (R02199, EC 2.6.1.42). Catalysed by branched-chain amino acid aminotransferase: 136450876, 136533332, 136549500, 136549637.
  2-(2'-Methylthio)ethylmalic acid <=> 3-(2'-Methylthio)ethylmalic acid (R08620, EC 4.2.1.170). Catalysed by 3-isopropylmalate/(R)-2-methylmalate dehydratase large subunit: 136462546, 136465113, 136466514, 136466568, 136466572, 136466573, 136468484, 136475575.
  2-Oxo-5-methylthiopentanoic acid <=> Homomethionine. 2-Oxo-5-methylthiopentanoic acid + L-Amino acid <=> Homomethionine + 2-Oxo acid (R08622, EC 2.6.1.-). Catalysed by branched-chain amino acid aminotransferase: 136450876, 136533332, 136549500, 136549637.
  2-(3'-Methylthio)propylmalic acid <=> 3-(3'-Methylthio)propylmalic acid (R08624, EC 4.2.1.170). Catalysed by 3-isopropylmalate/(R)-2-methylmalate dehydratase large subunit: 136462546, 136465113, 136466514, 136466568, 136466572, 136466573, 136468484, 136475575.
  2-Oxo-6-methylthiohexanoic acid <=> Dihomomethionine. 2-Oxo-6-methylthiohexanoic acid + L-Amino acid <=> Dihomomethionine + 2-Oxo acid (R08626, EC 2.6.1.-). Catalysed by branched-chain amino acid aminotransferase: 136450876, 136533332, 136549500, 136549637.
  2-(4'-Methylthio)butylmalic acid <=> 3-(4'-Methylthio)butylmalic acid (R08628, EC 4.2.1.170). Catalysed by 3-isopropylmalate/(R)-2-methylmalate dehydratase large subunit: 136462546, 136465113, 136466514, 136466568, 136466572, 136466573, 136468484, 136475575.
  2-(5'-Methylthio)pentylmalic acid <=> 3-(5'-Methylthio)pentylmalic acid (R08634, EC 4.2.1.170). Catalysed by 3-isopropylmalate/(R)-2-methylmalate dehydratase large subunit: 136462546, 136465113, 136466514, 136466568, 136466572, 136466573, 136468484, 136475575.
  2-(6'-Methylthio)hexylmalic acid <=> 3-(6'-Methylthio)hexylmalic acid (R08641, EC 4.2.1.170). Catalysed by 3-isopropylmalate/(R)-2-methylmalate dehydratase large subunit: 136462546, 136465113, 136466514, 136466568, 136466572, 136466573, 136468484, 136475575.
  2-(7'-Methylthio)heptylmalic acid <=> 3-(7'-Methylthio)heptylmalic acid (R08645, EC 4.2.1.170). Catalysed by 3-isopropylmalate/(R)-2-methylmalate dehydratase large subunit: 136462546, 136465113, 136466514, 136466568, 136466572, 136466573, 136468484, 136475575.
  L-Tyrosine => (E)-4-Hydroxyphenylacetaldoxime. L-Tyrosine + 2 Oxygen + 2 [Reduced NADPH---hemoprotein reductase] <=> (E)-4-Hydroxyphenylacetaldehyde oxime + 2 [Oxidized NADPH---hemoprotein reductase] + 3 H2O + CO2 (R10671, EC 1.14.14.36). Catalysed by tyrosine N-monooxygenase: 136517999, 136518043, 136522148, 136522421, 136523023, 136537578, 136537639.
  Links S-Glutathione-thiohydroximate and S-Cysteinylglycine-thiohydroximate. S-Glutathione-thiohydroximate + H2O <=> S-Cysteinylglycine-thiohydroximate + L-Glutamate (R13769, EC 3.4.19.16). Catalysed by glucosinolate gamma-glutamyl hydrolase: 136462821, 136462822, 136462823, 136462867, 136471222, 136471274, 136530829, 136538420.

The pathway described above: Glucosinolate biosynthesis - Miscanthus floridulus
KEGG pathway mflo00966
Class: Metabolism > Biosynthesis of other secondary metabolites
